Organism: Aulographum hederae CBS 113979. Proteins placed by automatic annotation (unreviewed entries).

Sub-pathway: L-serine from 3-phospho-D-glycerate
Step 1 of 3: phosphoglycerate dehydrogenase (EC 1.1.1.95). Genes: K402DRAFT_425292 (A0A6G1GL47)
  (2R)-3-phosphoglycerate + NAD(+) = 3-phosphooxypyruvate + NADH + H(+) [RHEA:12641]
Step 1 of 3: phosphoglycerate dehydrogenase (EC 1.1.1.95); 2-oxoglutarate reductase (EC 1.1.1.399). Genes: K402DRAFT_394234 (A0A6G1GYE4)
  (2R)-3-phosphoglycerate + NAD(+) = 3-phosphooxypyruvate + NADH + H(+) [RHEA:12641]
  (R)-2-hydroxyglutarate + NAD(+) = 2-oxoglutarate + NADH + H(+) [RHEA:49612]
Step 2 of 3: phosphoserine transaminase (EC 2.6.1.52). Genes: K402DRAFT_325359 (A0A6G1HA68)
  O-phospho-L-serine + 2-oxoglutarate = 3-phosphooxypyruvate + L-glutamate [RHEA:14329]
  4-(phosphooxy)-L-threonine + 2-oxoglutarate = (R)-3-hydroxy-2-oxo-4-phosphooxybutanoate + L-glutamate [RHEA:16573]

Not placed at a step:
Other members. Genes: K402DRAFT_448979 (A0A6G1GLQ0)

Pathway: L-serine biosynthesis (amino-acid biosynthesis) in Aulographum hederae CBS 113979.
